Ligand: agp
Organism: Bos taurus

Receptors in cell-cell communication lists:
CCR5 (C-C chemokine receptor type 5): listed by ConnectomeDB2025; inferred from the human pair; PMID 11336643